Na+-translocating NADH dehydrogenase in Hwangdonia SCSIO 19198

Genome GCF_032814565.1 (Bacteroidota); 6 of 7 orthologous groups present.

- NqrA, Na+-transporting NADH:ubiquinone oxidoreductase, subunit NqrA (COG1726; EC 7.2.1.1): RNZ46_RS10040 (WP_316982072.1, 451 aa)
- NqrB, Na+-transporting NADH:ubiquinone oxidoreductase, subunit NqrB (COG1805; EC 7.2.1.1): RNZ46_RS10045 (WP_316982073.1, 408 aa)
- NqrC, Na+-transporting NADH:ubiquinone oxidoreductase, subunit NqrC (COG2869; EC 7.2.1.1): RNZ46_RS10055 (WP_316982075.1, 247 aa)
- NqrD, Na+-transporting NADH:ubiquinone oxidoreductase, subunit NqrD (COG1347; EC 7.2.1.1): RNZ46_RS10060 (WP_316982076.1, 215 aa)
- NqrE, Na+-transporting NADH:ubiquinone oxidoreductase, subunit NqrE (COG2209; EC 7.2.1.1): RNZ46_RS10065 (WP_316982077.1, 241 aa)
- NqrF, Na+-transporting NADH:ubiquinone oxidoreductase, subunit NqrF (COG2871; EC 7.2.1.1): RNZ46_RS10070 (WP_316984984.1, 436 aa)
Not found in this genome: NqrM (COG2991)
